Linear furanocoumarin biosynthesis

Organism: Camelina sativa
Source: Plant Reactome R-CST-1119353; GO: coumarin biosynthetic process (GO:0009805)

Inferred computationally, by protein orthology, from the curated rice pathway; names of forms and residue numbers follow that pathway's proteins.

Parent pathway: Secondary metabolism

Steps:

(1) umbelliferone+dimethylallyl-PP->demethylsuberosin+diphosphate
umbelliferone + DMAPP -> demethylsuberosin + PPi
Takes place in: cytosol
Enzyme or catalyst: Prenyltransferase, prenyltransferase activity (EC 2.5.1)
Where:
  DMAPP = prenyl diphosphate
  Prenyltransferase = any of Homologues of prenyltransferase (LOC_OS08G29910.1), Homologues of TRAF-type zinc finger family protein (LOC_OS12G08070.1), Homologues of prenyltransferase (LOC_OS03G09060.1)
  Homologues of prenyltransferase (LOC_OS08G29910.1) = any of LOC104717938, LOC104722646, Csa05g016110
  Homologues of TRAF-type zinc finger family protein (LOC_OS12G08070.1) = any of LOC104764954, LOC104745406, LOC104776018
  Homologues of prenyltransferase (LOC_OS03G09060.1) = any of Csa16g052420, LOC104787111, Csa07g061790

Genes (9): Csa05g016110, Csa07g061790, Csa16g052420, LOC104717938, LOC104722646, LOC104745406, LOC104764954, LOC104776018, LOC104787111